A KEGG organism pathway
Organism: Phascolarctobacterium faecium (Prokaryotes > Bacteria > other Bacillota > Phascolarctobacterium)
Genes are placed on KEGG's reference pathway by orthology. The organism may not use every step.

## Reactions
* Chloroacetaldehyde => Chloroacetic acid. Chloroacetaldehyde + NAD+ + H2O <=> Chloroacetic acid + NADH + H+ (R05286, EC 1.2.1.3). Catalysed by aldehyde dehydrogenase (NAD+): aldA (PFJ30894_02036).
* Chloroacetic acid => Glycolate. Chloroacetic acid + H2O <=> Glycolate + Hydrochloric acid (R05287, EC 3.8.1.3). Catalysed by haloacetate dehalogenase: dehH1 (PFJ30894_01307).
* trans-3-Chloroallyl aldehyde => trans-3-Chloroacrylic acid. trans-3-Chloroallyl aldehyde + H2O <=> trans-3-Chloroacrylic acid + 2 H+ (R05237, EC 1.2.1.3). Catalysed by aldehyde dehydrogenase (NAD+): aldA.
* cis-3-Chloroallyl aldehyde => cis-3-Chloroacrylic acid. cis-3-Chloroallyl aldehyde + H2O <=> cis-3-Chloroacrylic acid + 2 H+ (R05238, EC 1.2.1.3). Catalysed by aldehyde dehydrogenase (NAD+): aldA.
* Acetylene => Ethylene. Acetylene + Reduced ferredoxin + 2 H+ + ATP + H2O <=> Ethylene + Oxidized ferredoxin + ADP + Orthophosphate (R05496, EC 1.18.6.1). Catalysed by nitrogenase molybdenum-iron protein alpha chain: nifD_1 (PFJ30894_01789); nitrogenase iron protein NifH: nifH1_1 (PFJ30894_01790), nifH1_2 (PFJ30894_01861).

The pathway described above: Chloroalkane and chloroalkene degradation - Phascolarctobacterium faecium
KEGG pathway pfac00625
Class: Metabolism > Xenobiotics biodegradation and metabolism
